G alpha (i) signalling events

Organism: Xenopus tropicalis
Source: Reactome R-XTR-418594

Inferred computationally, by protein orthology, from the curated human pathway; names of forms and residue numbers follow that pathway's proteins.

Evidence (PubMed): 18434541, 11007482, 3113327, 9278091, 12058044

Part of: GPCR downstream signalling
Child pathways:
- Opioid Signalling

Steps, following the curated links (steps without a link are placed after those that make their inputs):

Step 1. G protein alpha (i)-SRC complex catalyzes SRC to p-Y419-SRC
Reaction: ATP [cytosol] + G alpha (i):GTP:SRC-1 [plasma membrane] => ADP [cytosol] + G protein alpha (i):GTP:p-Y419-SRC [plasma membrane]
Catalyst: G alpha (i):GTP:SRC-1 [plasma membrane], protein tyrosine kinase activity (active unit: G alpha (i): GTP) (EC 2.7.10.2)
Where:
  G alpha (i):GTP:SRC-1 = complex of G alpha (i): GTP, SRC
  G alpha (i): GTP = complex of GTP, G alpha (i)
  G alpha (i) = any of GNAI3, GNAI1, GNAI2, GNAT3 (gnat1)
  G protein alpha (i):GTP:p-Y419-SRC = complex of p-Y419-SRC (src)(1-536) {O4'-phospho-L-tyrosine at 417}, G alpha (i): GTP
Evidence (PubMed): 11007482
Next: step 2

Step 2. G protein alpha (i)-SRC complex dissociates to G protein alpha (i) and Active SRC
Reaction: G protein alpha (i):GTP:p-Y419-SRC [plasma membrane] => p-Y419-SRC (src)(1-536) {O4'-phospho-L-tyrosine at 417} [cytosol] + G alpha (i): GTP [plasma membrane]
Evidence (PubMed): 11007482

Step 3. Active G alpha (i)–i1/i2/i3 binds RGS proteins
Reaction: RGS1,3,4,5,6,7,8,9,10,11,12,13,14,16,17,18,19,20,21 + G alpha (i): GTP => G alpha (i):GTP:RGS
Takes place in: plasma membrane
Where:
  RGS1,3,4,5,6,7,8,9,10,11,12,13,14,16,17,18,19,20,21 = any of RGS12, RGS14, RGS20, RGS6, RGS8, RGS13, Homologues of RGS16, RGS17, RGS18, RGS19, RGS4, RGS5
  Homologues of RGS16 = any of rgs8, RGS16
  G alpha (i):GTP:RGS = complex of RGS1,3,4,5,6,7,8,9,10,11,12,13,14,16,17,18,19,20,21, G alpha (i): GTP
Evidence (PubMed): 12120503, 18434541
Next: step 4

Step 4. G alpha (i)–i1/i2/i3 in G (i):RGS complex is inactivated
Reaction: G alpha (i):GTP:RGS [plasma membrane] => Pi [cytosol] + G alpha (i):GDP:RGS [plasma membrane]
Catalyst: G alpha (i):GTP:RGS [plasma membrane], GTPase activity (active unit: RGS1,3,4,5,6,7,8,9,10,11,12,13,14,16,17,18,19,20,21) (EC 3.6.5.-)
Where:
  G alpha (i):GDP:RGS = complex of GDP, RGS1,3,4,5,6,7,8,9,10,11,12,13,14,16,17,18,19,20,21, G alpha (i)
Evidence (PubMed): 12120503, 18434541
Next: step 5

Step 5. G alpha (i):RGS dissociates to inactive G alpha (i)–i1/i2/i3
Reaction: G alpha (i):GDP:RGS => G-protein alpha (i):GDP + RGS1,3,4,5,6,7,8,9,10,11,12,13,14,16,17,18,19,20,21
Takes place in: plasma membrane
Where:
  G-protein alpha (i):GDP = complex of G alpha (i), GDP
Evidence (PubMed): 12120503, 18434541

Step 6. Liganded Gi-activating GPCR acts as a GEF for Gi
Reaction: Ligand:GPCR complexes that activate Gi:Heterotrimeric G-protein Gi (inactive) [plasma membrane] + GTP [cytosol] => GDP [cytosol] + Ligand:GPCR complexes that activate Gi:Heterotrimeric G-protein Gi (active) [plasma membrane]
Catalyst: Ligand:GPCR complexes that activate Gi:Heterotrimeric G-protein Gi (inactive) [plasma membrane], guanyl-nucleotide exchange factor activity
Inhibitors (-): GPSM1, GPSM3,(GPSM2, PCP2) [cytosol]
Where:
  Ligand:GPCR complexes that activate Gi:Heterotrimeric G-protein Gi (inactive) = complex of Heterotrimeric G-protein Gi (inactive), Ligand:GPCR complexes that activate Gi
  Heterotrimeric G-protein Gi (inactive) = complex of G-protein beta-gamma complex, G-protein alpha (i):GDP
  G-protein beta-gamma complex = complex of G-protein gamma subunit, GNB
  G-protein gamma subunit = any of GNG3, GNG4, GNG7, GNGT2, GNG10, gngt1, GNG12
  GNB = any of GNB1, GNB3, GNB4, Homologues of GNB5
  Homologues of GNB5 = any of GNB5
  Ligand:GPCR complexes that activate Gi = any of C3AR1:C3a, C5AR1:C5a, GPER1:ESTG, Neuropeptides B/W receptor:neuropeptides B/W, Nociceptin receptor:Nociceptin, Opioid receptor:opioid ligand, Somatostatin receptor:somatostatin, HTR1B,D,E,F,HTR5A:5HT, ADRA2A,B,C:ADR,NAd, CHRM2,CHRM4:AcCho, P2RY4:UTP, P2RY12:ADP, P2RY13:ADP, P2RY14:UDP-Glc, ADORA1,3:Ade-Rib, CNRs:Cannabinoids, CASR:Ca2+, LPAR1,2,3,5:LPA, Melatonin receptors:melatonin, Neuropeptide Y receptors:NPY receptor ligands, PTGER3:PGE2, S1PR2-5:S1P, FPR2:FPR2 ligands, FPR1:FMLP, FPR3:FPR3 ligands, GPR18:NAGLY, MCHR1,MCHR2:PMCH(147-165), NMUR1,NMUR2:NMU, Group II and III metabotropic gutamate receptors:Glu, TAS2Rs:Bitter-tasting compounds, SUCNR1:SUCCA, GPR183:7alpha,25-dihydroxycholesterol, GPR31:12(S)-HETE, GABBR1:GABBR2:GABA
  C3AR1:C3a = complex of C3AR1, Homologues of C3a
  Homologues of C3a = any of LOC100491968(672-748), LOC100170611(672-748)
  C5AR1:C5a = complex of C5AR1, Ghost homologue of C5a
  GPER1:ESTG = complex of GPER1, ESTG
  ESTG = estrogen
  Neuropeptides B/W receptor:neuropeptides B/W = complex of NPB(25-48), npbwr1
  Nociceptin receptor:Nociceptin = complex of PNOC(130-146), OPRL1
  Opioid receptor:opioid ligand = complex of Opioid ligands, Opioid receptors
  Opioid ligands = any of POMC(237-267), PDYN(207-238), PENK(230-234)
  Opioid receptors = any of OPRD1, OPRM1, OPRK1
  Somatostatin receptor:somatostatin = complex of SST(103-116), Somatostatin receptors
  Somatostatin receptors = any of SSTR1, SSTR2, SSTR3, SSTR4, SSTR5
  HTR1B,D,E,F,HTR5A:5HT = complex of HTR1B,D,E,F,HTR5A, 5HT
  HTR1B,D,E,F,HTR5A = any of HTR1E, HTR1F
  5HT = serotonin(1+)
  ADRA2A,B,C:ADR,NAd = complex of ADRA2A,B,C, ADR, NAd
  ADRA2A,B,C = any of ADRA2A, ADRA2B, ADRA2C
  ADR, NAd = any of ADR, NAd
  ADR = (R)-adrenaline(1+)
  NAd = (R)-noradrenaline(1+)
  CHRM2,CHRM4:AcCho = complex of CHRM2,CHRM4, AcCho
  CHRM2,CHRM4 = any of CHRM2, CHRM4
  AcCho = acetylcholine
  P2RY4:UTP = complex of P2RY4, UTP
  P2RY12:ADP = complex of ADP, p2ry12
  P2RY13:ADP = complex of ADP, p2ry13
  P2RY14:UDP-Glc = complex of UDP-Glc, p2ry14
  UDP-Glc = UDP-alpha-D-glucose(2-)
  ADORA1,3:Ade-Rib = complex of Ghost homologue of ADORA1,3, Ade-Rib
  Ade-Rib = adenosine
  CNRs:Cannabinoids = complex of Cannabinoids, CNRs
  Cannabinoids = any of AEA, 2AG
  AEA = anandamide
  2AG = 2-arachidonoylglycerol
  CNRs = any of CNR1, CNR2
  CASR:Ca2+ = complex of Ca2+, CASR
  LPAR1,2,3,5:LPA = complex of LPAR1,2,3,5, LPA
  LPAR1,2,3,5 = any of LPAR1, LPAR2, LPAR3
  LPA = 1-octadec-9-enoylglycero-3-phosphate
  Melatonin receptors:melatonin = complex of Ghost homologue of Melatonin receptors, MLT
  MLT = melatonin
  Neuropeptide Y receptors:NPY receptor ligands = complex of NPY, Neuropeptide Y receptors
  Neuropeptide Y receptors = any of NPY1R, NPY2R, npy4r, NPY5R
  PTGER3:PGE2 = complex of PTGER3, PGE2
  PGE2 = prostaglandin E2(1-)
  S1PR2-5:S1P = complex of C18-S1P, S1PR2-5
  C18-S1P = sphingosine 1-phosphate(1-)
  S1PR2-5 = any of S1PR2, S1PR3, S1PR4, S1PR5
  FPR2:FPR2 ligands = complex of LOC100491504(1-351), FPR2 ligands
  FPR2 ligands = any of LXA4, anxa1.2, APP(672-713)
  LXA4 = lipoxin A4(1-)
  FPR1:FMLP = complex of Homologues of FPR1, FMLP
  Homologues of FPR1 = any of LOC100489149(1-350), LOC108648117(1-350), LOC108648060(1-350), LOC100491504(1-350), LOC101732071(1-350)
  FMLP = N-formyl-L-methionyl-L-leucyl-L-phenylalanine
  FPR3:FPR3 ligands = complex of FPR3 ligands, Homologues of FPR3
  FPR3 ligands = any of anxa1.2, HEBP1
  Homologues of FPR3 = any of LOC100489149(1-353), LOC108648117(1-353), LOC108648060(1-353), LOC100491504(1-353), LOC101732071(1-353)
  GPR18:NAGLY = complex of NAGLY, GPR18
  NAGLY = N-arachidonoylglycine
  MCHR1,MCHR2:PMCH(147-165) = complex of mchr1.2, PMCH(147-165)
  NMUR1,NMUR2:NMU = complex of NMUR1,NMUR2, NMU
  NMUR1,NMUR2 = any of NMUR1, NMUR2
  Group II and III metabotropic gutamate receptors:Glu = complex of GRM2,GRM3,GRM4,GRM6,GRM7,GRM8, L-Glu
  GRM2,GRM3,GRM4,GRM6,GRM7,GRM8 = any of GRM3, grm8l, GRM7, GRM8
  L-Glu = L-glutamate(1-)
  TAS2Rs:Bitter-tasting compounds = complex of Bitter-tasting compounds, TAS2Rs
  Bitter-tasting compounds = any of Absynthin, Aloin, AITC, Amarogentin, Amygdalin, Andrographolide, Arborescin, Arbutin, Arglabin, Aristolochic acid, Artemorin, Brucine, Camphor, Caffeine, Cascarillin, Chloramphenicol, Cnicin, Colchicine, coumarin, Crispolide, Cucurbitacin B, Cucurbitacin E, Erythromycin, Ethylpyrazine, Falcarindiol, Grosshemin, Helicin, cis-isohumulone, Limonin, Noscapine, Papaverine, Parthenolide, Picrotoxinin, Phenethyl isothiocyanate, Quassin, Quinine, Salicin, Sinigrin, Strychnine, Tatridin B, Thiamine, Alpha-thujone, Yohimbine
  Absynthin = absinthin
  AITC = allyl isothiocyanate
  Arbutin = hydroquinone O-beta-D-glucopyranoside
  Aristolochic acid = aristolochic acid A
  Thiamine = vitamin B1
  TAS2Rs = any of Homologues of TAS2R1, Homologues of TAS2R10, Homologues of TAS2R13, Homologues of TAS2R14, Homologues of TAS2R16, Homologues of TAS2R20, Homologues of TAS2R3, Homologues of TAS2R30, Homologues of TAS2R38, Homologues of TAS2R39, Homologues of TAS2R40, Homologues of TAS2R42, Homologues of TAS2R60, Homologues of TAS2R9
  Homologues of TAS2R1 = any of LOC116407540(1-299), LOC100486257(1-299), LOC101731190(1-299), LOC100494566(1-299), LOC100492238(1-299), t2r24(1-299), t2r53(1-299), t2r49(1-299), t2r48(1-299), tas2r39(1-299), t2r43(1-299), t2r42(1-299), t2r37(1-299), t2r35(1-299), t2r30(1-299), t2r15(1-299), tas2r4(1-299), t2r9(1-299), t2r4(1-299), t2r3(1-299), tas2r7(1-299)
  Homologues of TAS2R10 = any of LOC116407540(1-307), LOC100486257(1-307), LOC101731190(1-307), LOC100494566(1-307), LOC100492238(1-307), t2r24(1-307), t2r53(1-307), t2r49(1-307), t2r48(1-307), tas2r39(1-307), t2r43(1-307), t2r42(1-307), t2r37(1-307), t2r35(1-307), t2r30(1-307), t2r15(1-307), tas2r4(1-307), t2r9(1-307), t2r4(1-307), t2r3(1-307), tas2r7(1-307)
  Homologues of TAS2R13 = any of LOC116407540(1-303), LOC100486257(1-303), LOC101731190(1-303), LOC100494566(1-303), LOC100492238(1-303), t2r24(1-303), t2r53(1-303), t2r49(1-303), t2r48(1-303), tas2r39(1-303), t2r43(1-303), t2r42(1-303), t2r37(1-303), t2r35(1-303), t2r30(1-303), t2r15(1-303), tas2r4(1-303), t2r9(1-303), t2r4(1-303), t2r3(1-303), tas2r7(1-303)
  Homologues of TAS2R14 = any of LOC116407540(1-317), LOC100486257(1-317), LOC101731190(1-317), LOC100494566(1-317), LOC100492238(1-317), t2r24(1-317), t2r53(1-317), t2r49(1-317), t2r48(1-317), tas2r39(1-317), t2r43(1-317), t2r42(1-317), t2r37(1-317), t2r35(1-317), t2r30(1-317), t2r15(1-317), tas2r4(1-317), t2r9(1-317), t2r4(1-317), t2r3(1-317), tas2r7(1-317)
  Homologues of TAS2R16 = any of LOC116407540(1-291), LOC100486257(1-291), LOC101731190(1-291), LOC100494566(1-291), LOC100492238(1-291), t2r24(1-291), t2r53(1-291), t2r49(1-291), t2r48(1-291), tas2r39(1-291), t2r43(1-291), t2r42(1-291), t2r37(1-291), t2r35(1-291), t2r30(1-291), t2r15(1-291), tas2r4(1-291), t2r9(1-291), t2r4(1-291), t2r3(1-291), tas2r7(1-291)
  Homologues of TAS2R20 = any of LOC116407540(1-309), LOC100486257(1-309), LOC101731190(1-309), LOC100494566(1-309), LOC100492238(1-309), t2r24(1-309), t2r53(1-309), t2r49(1-309), t2r48(1-309), tas2r39(1-309), t2r43(1-309), t2r42(1-309), t2r37(1-309), t2r35(1-309), t2r30(1-309), t2r15(1-309), tas2r4(1-309), t2r9(1-309), t2r4(1-309), t2r3(1-309), tas2r7(1-309)
  Homologues of TAS2R3 = any of LOC116407540(1-316), LOC100486257(1-316), LOC101731190(1-316), LOC100494566(1-316), LOC100492238(1-316), t2r24(1-316), t2r53(1-316), t2r49(1-316), t2r48(1-316), tas2r39(1-316), t2r43(1-316), t2r42(1-316), t2r37(1-316), t2r35(1-316), t2r30(1-316), t2r15(1-316), tas2r4(1-316), t2r9(1-316), t2r4(1-316), t2r3(1-316), tas2r7(1-316)
  Homologues of TAS2R30 = any of LOC116407540(1-319), LOC100486257(1-319), LOC101731190(1-319), LOC100494566(1-319), LOC100492238(1-319), t2r24(1-319), t2r53(1-319), t2r49(1-319), t2r48(1-319), tas2r39(1-319), t2r43(1-319), t2r42(1-319), t2r37(1-319), t2r35(1-319), t2r30(1-319), t2r15(1-319), tas2r4(1-319), t2r9(1-319), t2r4(1-319), t2r3(1-319), tas2r7(1-319)
  Homologues of TAS2R38 = any of LOC116407540(1-333), LOC100486257(1-333), LOC101731190(1-333), LOC100494566(1-333), LOC100492238(1-333), t2r24(1-333), t2r53(1-333), t2r49(1-333), t2r48(1-333), tas2r39(1-333), t2r43(1-333), t2r42(1-333), t2r37(1-333), t2r35(1-333), t2r30(1-333), t2r15(1-333), tas2r4(1-333), t2r9(1-333), t2r4(1-333), t2r3(1-333), tas2r7(1-333)
  Homologues of TAS2R39 = any of LOC116407540(1-338), LOC100486257(1-338), LOC101731190(1-338), LOC100494566(1-338), LOC100492238(1-338), t2r24(1-338), t2r53(1-338), t2r49(1-338), t2r48(1-338), tas2r39(1-338), t2r43(1-338), t2r42(1-338), t2r37(1-338), t2r35(1-338), t2r30(1-338), t2r15(1-338), tas2r4(1-338), t2r9(1-338), t2r4(1-338), t2r3(1-338), tas2r7(1-338)
  Homologues of TAS2R40 = any of LOC116407540(1-323), LOC100486257(1-323), LOC101731190(1-323), LOC100494566(1-323), LOC100492238(1-323), t2r24(1-323), t2r53(1-323), t2r49(1-323), t2r48(1-323), tas2r39(1-323), t2r43(1-323), t2r42(1-323), t2r37(1-323), t2r35(1-323), t2r30(1-323), t2r15(1-323), tas2r4(1-323), t2r9(1-323), t2r4(1-323), t2r3(1-323), tas2r7(1-323)
  Homologues of TAS2R42 = any of LOC116407540(1-314), LOC100486257(1-314), LOC101731190(1-314), LOC100494566(1-314), LOC100492238(1-314), t2r24(1-314), t2r53(1-314), t2r49(1-314), t2r48(1-314), tas2r39(1-314), t2r43(1-314), t2r42(1-314), t2r37(1-314), t2r35(1-314), t2r30(1-314), t2r15(1-314), tas2r4(1-314), t2r9(1-314), t2r4(1-314), t2r3(1-314), tas2r7(1-314)
  Homologues of TAS2R60 = any of LOC116407540(1-318), LOC100486257(1-318), LOC101731190(1-318), LOC100494566(1-318), LOC100492238(1-318), t2r24(1-318), t2r53(1-318), t2r49(1-318), t2r48(1-318), tas2r39(1-318), t2r43(1-318), t2r42(1-318), t2r37(1-318), t2r35(1-318), t2r30(1-318), t2r15(1-318), tas2r4(1-318), t2r9(1-318), t2r4(1-318), t2r3(1-318), tas2r7(1-318)
  Homologues of TAS2R9 = any of LOC116407540(1-312), LOC100486257(1-312), LOC101731190(1-312), LOC100494566(1-312), LOC100492238(1-312), t2r24(1-312), t2r53(1-312), t2r49(1-312), t2r48(1-312), tas2r39(1-312), t2r43(1-312), t2r42(1-312), t2r37(1-312), t2r35(1-312), t2r30(1-312), t2r15(1-312), tas2r4(1-312), t2r9(1-312), t2r4(1-312), t2r3(1-312), tas2r7(1-312)
  SUCNR1:SUCCA = complex of Ghost homologue of SUCNR1, SUCCA
  SUCCA = succinate(2-)
  GPR183:7alpha,25-dihydroxycholesterol = complex of 7a,25-OHC, gpr183.2
  7a,25-OHC = 7alpha,25-dihydroxycholesterol
  GPR31:12(S)-HETE = complex of 12(S)-HETE, Ghost homologue of GPR31
  GABBR1:GABBR2:GABA = complex of GABBR1:GABBR2, GABA
  GABBR1:GABBR2 = complex of GABBR1, GABBR2
  GABA = gamma-aminobutyric acid zwitterion
  Ligand:GPCR complexes that activate Gi:Heterotrimeric G-protein Gi (active) = complex of Heterotrimeric G-protein Gi (active), Ligand:GPCR complexes that activate Gi
  Heterotrimeric G-protein Gi (active) = complex of G-protein beta-gamma complex, G alpha (i): GTP
  GPSM1, GPSM3,(GPSM2, PCP2) = any of GPSM1, GPSM2
Evidence (PubMed): 9032437, 24302560, 2748346, 18434541, 10969064, 3113327, 8015379, 15096500, 3086311, 2834384, 10559191, 12860983, 2534964, 8973305, 10471929, 11024022
Leads on, in another pathway, to: G alpha (12/13) auto-inactivates by hydrolysing GTP to GDP (in G alpha (12/13) signalling events); LARG activation by G alpha 12/13 (in G alpha (12/13) signalling events); G alpha (z) inhibits adenylate cyclase (in G alpha (z) signalling events)

Step 7. Opsins act as GEFs for G alpha-t
Reaction: GTP [cytosol] + G-alpha(t):GDP:G-beta-gamma:Opsins [plasma membrane] => G-alpha(t):GTP:G-beta-gamma:Opsins [plasma membrane] + GDP [cytosol]
Catalyst: Opsins:photon [photoreceptor disc membrane], guanyl-nucleotide exchange factor activity
Where:
  G-alpha(t):GDP:G-beta-gamma:Opsins = complex of G-alpha(t)-GDP:G-beta-gamma, Opsins:photon
  G-alpha(t)-GDP:G-beta-gamma = complex of G-protein beta-gamma complex, G-alpha(t)-GDP
  G-alpha(t)-GDP = complex of G-protein alpha (t) subunit, GDP
  G-protein alpha (t) subunit = any of GNAT1(2-350), GNAT2
  Opsins:photon = complex of Light-sensing opsins, Photon
  Light-sensing opsins = any of RHO, OPN1LW, OPN1SW, OPN5, RGR, RRH
  G-alpha(t):GTP:G-beta-gamma:Opsins = complex of G-alpha(t)-GTP:G-beta-gamma, Opsins:photon
  G-alpha(t)-GTP:G-beta-gamma = complex of G-protein beta-gamma complex, G-alpha(t)-GTP
  G-alpha(t)-GTP = complex of GTP, G-protein alpha (t) subunit
Evidence (PubMed): 8406495, 2534964, 16634148

Participating genes (sub-pathways included) (161): A0A1B8XX76, A0A6I8PNV7, LOC100170611, LOC100486257, LOC100489149, LOC100491504, LOC100491968, LOC100492238, LOC100494566, LOC101731190, LOC101732071, LOC108648060, LOC108648117, LOC116407540, adcy1, adcy4, adcy5, adcy6, adcy7, adcy8, adra2a, adra2b, adra2c, anxa1.2, app, c3ar1, c5ar1, casr, cdk5, chrm2, chrm4, cnr1, cnr2, dnajc27, gabbr1, gabbr2, gna11, gna14, gnai1, gnai2, gnai3, gnal, gnaq, gnat1, gnat2, gnb1, gnb3, gnb4, gnb5, gng10, gng12, gng3, gng4, gng7, gngt1, gper1, gpr18, gpr183.2, gpsm1, gpsm2, grk3, grm3, grm7, grm8, grm8l, hebp1, htr1e, htr1f, lpar1, lpar2, lpar3, mapk1, mchr1.2, nmu, nmur1, nmur2, npb, npy, npy1r, npy2r, npy4r, npy5r, opn1lw, opn1sw, opn5, oprd1, oprk1, oprl1, oprm1, p2ry12, p2ry13, p2ry14, p2ry4, pde1a, pde1b, pde4a, pde4b, pde4c, pde4d, pdyn, penk, pla2g4a, plcb1, plcb2, plcb3, plcb4, pmch, pnoc, pomc, ppp1cc, ppp1r1b, prkaca, prkar1a, prkar1b, prkar2a, prkar2b, prkcd, prkcg, ptger3, rgr, rgs12, rgs13, rgs14, rgs16, rgs17, rgs18, rgs19, rgs20, rgs4, rgs5, rgs6, rgs8, rho, rrh, s1pr2, s1pr3, s1pr4, s1pr5, src, sst, sstr1, sstr2, sstr3, sstr4, sstr5, t2r15, t2r24, t2r3, t2r30, t2r35, t2r37, t2r4, t2r42, t2r43, t2r48, t2r49, t2r53, t2r9, tas2r39, tas2r4, tas2r7